# Aminobenzoate degradation - Pseudomonas synxantha LBUM223
KEGG pathway pfb00627
Organism: Pseudomonas synxantha LBUM223 (Prokaryotes > Bacteria > other Gammaproteobacteria > Pseudomonas)
The steps and any description are KEGG's general ones. This genome's genes are matched to them by orthology.
Class: Metabolism > Xenobiotics biodegradation and metabolism

## Anthranilate degradation, anthranilate => catechol (module M00637, complete in this genome)
1) Anthranilate => Catechol. Anthranilate + Oxygen + NADH + H+ <=> Catechol + Ammonia + CO2 + NAD+ (R00823, EC 1.14.12.1). Catalysed by anthranilate 1,2-dioxygenase (deaminating, decarboxylating) large subunit: VO64_2036; anthranilate 1,2-dioxygenase (deaminating, decarboxylating) small subunit: VO64_2037; anthranilate 1,2-dioxygenase reductase component: VO64_2038. Alternatively: Anthranilate + Oxygen + NADPH + H+ <=> Catechol + Ammonia + CO2 + NADP+ (R00825, EC 1.14.12.1). Catalysed by anthranilate 1,2-dioxygenase (deaminating, decarboxylating) large subunit: VO64_2036; anthranilate 1,2-dioxygenase (deaminating, decarboxylating) small subunit: VO64_2037; anthranilate 1,2-dioxygenase reductase component: VO64_2038.

## Further reactions
Phenol => 4-Hydroxybenzoate. 4-Hydroxybenzoate <=> Phenol + CO2 (R01238, EC 4.1.1.61). Catalysed by flavin prenyltransferase: VO64_2304.
Crotonoyl-CoA => (S)-3-Hydroxybutanoyl-CoA. (S)-3-Hydroxybutanoyl-CoA <=> Crotonoyl-CoA + H2O (R03026, EC 4.2.1.17). Catalysed by enoyl-CoA hydratase: VO64_0263.
Benzonitrile => Benzoate. Benzonitrile + 2 H2O <=> Benzoate + Ammonia (R05591, EC 3.5.5.1). Catalysed by nitrilase: VO64_0042.
Benzamide => Benzoate. Benzamide + H2O <=> Benzoate + Ammonia (R05590, EC 3.5.1.4). Catalysed by amidase: VO64_0144, VO64_0573, VO64_1629, VO64_4549.

## Modules complete in this genome
Anthranilate degradation, anthranilate => catechol (M00637)
